Organism: Roseivirga ehrenbergii. Proteins placed by automatic annotation (unreviewed entries).

Sub-pathway: L-lysine from L-alpha-aminoadipate (fungal route)
Step 3 of 3: saccharopine dehydrogenase (NAD(+), L-lysine-forming) (EC 1.5.1.7). Genes: MB14_14810 (A0A150XQX7)
  L-saccharopine + NAD(+) + H2O = L-lysine + 2-oxoglutarate + NADH + H(+) [RHEA:12440]

Pathway: L-lysine biosynthesis via AAA pathway (amino-acid biosynthesis) in Roseivirga ehrenbergii.
